EMBL GEMs Bacillus cellulosilyticus DSM 2522: Amino acids and related molecules
Organism: Bacillus cellulosilyticus DSM 2522
17 reactions and 16 genes.
The model file names no subsystems; reactions are grouped by the subsystem or pathway that their identifiers have in BiGG, VMH, KEGG or MetaCyc, so a group may be only a fragment of its pathway.

- Acetyl-CoA + H2O + 2,3,4,5-Tetrahydrodipicolinate → Coenzyme A + N Acetyl L 2 amino 6 oxopimelate in the cytosol. Tetrahydrodipicolinate acetyltransferase (EC 2.3.1.-, 2.3.1.89), encoded by WP_013489270.1.
- L-Glutamate + N Acetyl L 2 amino 6 oxopimelate → 2-Oxoglutarate + N6 Acetyl LL 2 6 diaminopimelate in the cytosol. Acetyl L L diaminopimelate aminotransferase, encoded by WP_013488554.1.
- H2O + N6 Acetyl LL 2 6 diaminopimelate ⇌ LL-2,6-Diaminoheptanedioate + Acetate in the cytosol. N6 acetyl LL 2 6 diaminoheptanedioate amidohydrolase, encoded by WP_013489269.1.
- (R)-2,3-Dihydroxy-3-methylpentanoate → H2O + R 2 Oxo 3 methylpentanoate in the cytosol. Dihydroxy acid dehydratase  2 3 dihydroxy 3 methylpentanoate, encoded by WP_013488000.1.
- H2O + L-Isoleucine + Nicotinamide adenine dinucleotide ⇌ H+ + Nicotinamide adenine dinucleotide - reduced + Ammonium + R 2 Oxo 3 methylpentanoate in the cytosol. Isoleucine dehydrogenase (EC 1.4.1.20, 1.4.1.9), encoded by WP_013488331.1.
- Nicotinamide adenine dinucleotide + 3-Hydroxy-2-methylpropanoate → H+ + Nicotinamide adenine dinucleotide - reduced + 2R 2 Methyl 3 oxopropanoate in the cytosol. 3 hydroxyisobutyrate dehydrogenase, no gene assigned.
- L-Glutamine + 5-[(5-phospho-1-deoxyribulos-1-ylamino)methylideneamino]-1-(5-phosphoribosyl)imidazole-4-carboxamide → 5-Amino-1-(5-Phospho-D-ribosyl)imidazole-4-carboxamide + D-erythro-1-(Imidazol-4-yl)glycerol 3-phosphate + L-Glutamate + 2 H+ in the cytosol. Imidazole glycerol 3 phosphate synthase (EC 2.4.2.-, 4.1.3.-, 4.3.2.), encoded by WP_013490106.1.
- D-erythro-1-(Imidazol-4-yl)glycerol 3-phosphate + H+ → H2O + 3-(Imidazol-4-yl)-2-oxopropyl phosphate in the cytosol. Imidazoleglycerol phosphate dehydratase (EC 4.2.1.19), encoded by WP_013490109.1.
- L-Glutamate + 3-(Imidazol-4-yl)-2-oxopropyl phosphate → 2-Oxoglutarate + H+ + L-Histidinol phosphate in the cytosol. Histidinol phosphate transaminase (EC 2.6.1.9), encoded by WP_013488479.1 or WP_013490108.1.
- N2-Acetyl-L-ornithine + L-Glutamate ⇌ N-Acetyl-L-glutamate + L Ornithine in the cytosol. Ornithine transacetylase (EC 2.3.1.35), encoded by WP_013490757.1.
- Carbamoyl phosphate + L Ornithine ⇌ L-Citrulline + H+ + Phosphate in the cytosol. Ornithine carbamoyltransferase (EC 2.1.3.3), encoded by WP_013490752.1.
- Coenzyme A + Nicotinamide adenine dinucleotide + S Methylmalonate semialdehyde → CO2 + Nicotinamide adenine dinucleotide - reduced + Propanoyl-CoA in the cytosol. Methylmalonate semialdehyde dehydrogenase  acylating, encoded by WP_049786626.1.
- H+ + H2O + 1-(5-Phosphoribosyl)-AMP → 1-(5-Phosphoribosyl)-5-[(5-phosphoribosylamino)methylideneamino]imidazole-4-carboxamide in the cytosol. Phosphoribosyl AMP cyclohydrolase (EC 3.5.4.19), encoded by WP_013490105.1.
- O-Succinyl-L-homoserine + Methanethiol → H+ + L-Methionine + Succinate in the cytosol. O succinylhomoserine lyase  methanethiol (EC 4.2.99.9), encoded by WP_013489920.1.
- Hydrogen peroxide + L-Methionine → H2O + L Methionine S oxide in the cytosol. L methionine S oxide reductase  H2O2, encoded by WP_013490306.1.
- Reduced thioredoxin + L Methionine S oxide → H2O + L-Methionine + Oxidized thioredoxin in the cytosol. L methionine S oxide reductase  trdrd (EC 1.8.4.13, 1.8.4.14), encoded by WP_013490306.1.
- L-Cysteine + H2O → H+ + Hydrogen sulfide + Ammonium + Pyruvate in the cytosol. Tryptophanase  L cysteine (EC 4.4.1.1, 4.4.1.28, 4.4.1.8), encoded by WP_013486982.1.

Genes: WP_013489269.1, WP_013489270.1, WP_013488554.1, WP_013488000.1, WP_013488479.1, WP_013490108.1, WP_013490106.1, WP_013490109.1, WP_013488331.1, WP_013490306.1, WP_049786626.1, WP_013490752.1, WP_013490757.1, WP_013490105.1, WP_013489920.1, WP_013486982.1